Organism: Pseudohaemophilus paraphrohaemolyticus. Proteins placed by automatic annotation (unreviewed entries).

Member: aldose 1-epimerase (EC 5.1.3.3). Genes: DPV92_03970 (A0A369ZPN9)
  alpha-D-glucose = beta-D-glucose [RHEA:10264]

Pathway: hexose metabolism (carbohydrate metabolism) in Pseudohaemophilus paraphrohaemolyticus.
